Organism: Oryza alta
Source: MapMan bin assignment (PLAZA 5.0)

Genes assigned to this bin (15):
GWHGAZTO004984, GWHGAZTO017289, GWHGAZTO026751, GWHGAZTO035790, GWHGAZTO039297, GWHGAZTO041607, GWHGAZTO057307, GWHGAZTO068956, GWHGAZTO068957, GWHGAZTO069003, GWHGAZTO069004, GWHGAZTO076643, GWHGAZTO084720, GWHGAZTO088006, GWHGAZTO092435

MapMan bin: Protein modification > phosphorylation > TKL protein kinase superfamily > protein kinase (LRR-XV)
Identifier: 18.4.1.15
Parent bin: Protein modification > phosphorylation > TKL protein kinase superfamily
